One subsystem of EMBL GEMs Sporomusa ovata DSM 2662, a genome-scale metabolic model of Sporomusa ovata DSM 2662: 81 reactions and 72 genes.
The model file names no subsystems; reactions are grouped by the subsystem or pathway that their identifiers have in BiGG, VMH, KEGG or MetaCyc, so a group may be only a fragment of its pathway.

1. 2-dehydro-D-gluconate reductase (NADH)
   H+ + Nicotinamide adenine dinucleotide - reduced + 2-Dehydro-D-gluconate -> D-Gluconate + Nicotinamide adenine dinucleotide  (cytosol)
   Genes: WP_021170297.1

2. 2-dehydro-D-gluconate reductase (NADPH), EC 1.1.1.215
   H+ + Nicotinamide adenine dinucleotide phosphate - reduced + 2-Dehydro-D-gluconate -> D-Gluconate + Nicotinamide adenine dinucleotide phosphate  (cytosol)
   Genes: WP_021170297.1

3. 3-hydroxycinnamate hydroxylase, EC 1.14.13.127
   3-hydroxycinnamic acid + H+ + Nicotinamide adenine dinucleotide - reduced + O2 -> 2,3-dihydroxicinnamic acid + H2O + Nicotinamide adenine dinucleotide  (cytosol)

4. 2,3-dihydroxycinnamate 1,2-dioxygenase, EC 1.13.11.16
   2,3-dihydroxicinnamic acid + O2 -> H+ + 2-hydroxy-6-ketononatrienedioate  (cytosol)

5. 2-hydroxy-6-ketononotrienedioate hydrolase, EC 3.7.1.14
   H2O + 2-hydroxy-6-ketononatrienedioate -> Fumarate + H+ + 2-Oxopent-4-enoate  (cytosol)

6. 2-oxopent-4-enoate hydratase, EC 4.2.1.80
   H2O + 2-Oxopent-4-enoate -> 4-Hydroxy-2-oxopentanoate  (cytosol)

7. 4-hydroxy-2-oxopentanoate aldolase, EC 4.1.3.39
   4-Hydroxy-2-oxopentanoate -> Acetaldehyde + Pyruvate  (cytosol)
   Genes: WP_021168916.1

8. Acetaldehyde:ferredoxin oxidoreductase
   Acetaldehyde + H2O + Ferredoxin (oxidized form 4:2) -> Acetate + 3 H+ + Ferredoxin (reduced form 4:2)  (cytosol)
   Genes: WP_021166987.1

9. Butyraldehyde:ferredoxin oxidoreductase
   Butanal + H2O + Ferredoxin (oxidized form 4:2) <-> Butyrate (n-C4:0) + 3 H+ + Ferredoxin (reduced form 4:2)  (cytosol)
   Genes: WP_021166987.1

10. Pyruvate synthase
   2-Oxobutanoate + Coenzyme A + Ferredoxin (oxidized form 4:2) <-> CO2 + H+ + Propanoyl-CoA + Ferredoxin (reduced form 4:2)  (cytosol)
   Genes: WP_021166874.1 and WP_021166875.1 and WP_021166876.1 and WP_021166877.1

11. 4-methyl-2-oxopentaoate dehydrogenase (ferredoxin)
   4-Methyl-2-oxopentanoate + Coenzyme A + Ferredoxin (oxidized form 4:2) <-> CO2 + H+ + Isovaleryl-CoA + Ferredoxin (reduced form 4:2)  (cytosol)
   Genes: WP_021166874.1 and WP_021166875.1 and WP_021166876.1 and WP_021166877.1

12. 3-methyl-2-oxobutanoate dehydrogenase (ferredoxin)
   3-Methyl-2-oxobutanoate + Coenzyme A + Ferredoxin (oxidized form 4:2) <-> CO2 + H+ + Isobutyryl-CoA + Ferredoxin (reduced form 4:2)  (cytosol)
   Genes: WP_021166874.1 and WP_021166875.1 and WP_021166876.1 and WP_021166877.1

13. 3-methyl-2-oxopentanoate dehydrogenase (ferredoxin)
   (S)-3-Methyl-2-oxopentanoate + Coenzyme A + Ferredoxin (oxidized form 4:2) <-> CO2 + H+ + 2-Methylbutanoyl-CoA + Ferredoxin (reduced form 4:2)  (cytosol)
   Genes: WP_021166874.1 and WP_021166875.1 and WP_021166876.1 and WP_021166877.1

14. 2-methylcitrate synthase, EC 2.3.3.5
   H2O + Oxaloacetate + Propanoyl-CoA -> 2-Methylcitrate + Coenzyme A + H+  (cytosol)

15. Phosphate acetyltransferase, EC 2.3.1.8
   Phosphate + Propanoyl-CoA -> Coenzyme A + Propanoyl phosphate  (cytosol)

16. Propionate kinase, EC 2.7.2.15
   ADP + Propanoyl phosphate <-> ATP + Propionate (n-C3:0)  (cytosol)
   Genes: WP_021167504.1

17. Acetate-CoA ligase (ADP-forming), EC 6.2.1.13
   ATP + Coenzyme A + Propionate (n-C3:0) -> ADP + Phosphate + Propanoyl-CoA  (cytosol)

18. Methylisocitrate lyase, EC 4.1.3.30
   Methylisocitrate <-> Pyruvate + Succinate  (cytosol)
   Genes: WP_021167100.1

19. Arabinose-5-phosphate isomerase, EC 5.3.1.13
   D-Ribulose 5-phosphate <-> D-Arabinose 5-phosphate  (cytosol)
   Genes: WP_021169305.1

20. Arbutin 6-phosphate glucohydrolase, EC 3.2.1.86
   Arbutin 6-phosphate + H2O -> D-Glucose 6-phosphate + Hydroquinone  (cytosol)
   Genes: WP_021169698.1

21. Phosphoglucomutase, EC 5.4.2.5
   D-Glucose 1-phosphate <-> D-Glucose 6-phosphate  (cytosol)
   Genes: WP_021168806.1 or WP_021169106.1 or WP_021169209.1

22. N-acetylmuramate 6-phosphate hydrolase, EC 4.2.1.126
   N-acetylmuramate 6-phosphate + H2O -> N-Acetyl-D-glucosamine 6-phosphate + D-Lactate  (cytosol)
   Genes: WP_021169702.1

23. N-acetylmannosamine 6-phosphate epimerase, EC 5.1.3.9
   N-Acetyl-D-mannosamine 6-phosphate <-> N-Acetyl-D-glucosamine 6-phosphate  (cytosol)

24. N-Acetylneuraminate lyase, EC 4.1.3.3
   N-Acetylneuraminate -> N-Acetyl-D-mannosamine + Pyruvate  (cytosol)

25. N-acetyl-D-mannosamine kinase, EC 2.7.1.60
   N-Acetyl-D-mannosamine + ATP -> N-Acetyl-D-mannosamine 6-phosphate + ADP + H+  (cytosol)

26. Alcohol dehydrogenase (glycerol), EC 1.1.1.72
   D-Glyceraldehyde + H+ + Nicotinamide adenine dinucleotide - reduced <-> Glycerol + Nicotinamide adenine dinucleotide  (cytosol)
   Genes: WP_021166680.1

27. Alcohol dehydrogenase (butanol), EC 1.1.1, 1.1.1.-
   Nicotinamide adenine dinucleotide + Butanol <-> Butanal + H+ + Nicotinamide adenine dinucleotide - reduced  (cytosol)
   Genes: WP_021166680.1

28. Allantoate amidohydrolase, EC 3.5.3.9
   Allantoate + 2 H+ + 2 H2O -> CO2 + 2 Ammonium + (-)-Ureidoglycolate  (cytosol)
   Genes: WP_021166968.1 or WP_021169446.1

29. Altronate hydrolase, EC 4.2.1.7
   D-Altronate -> 2-Dehydro-3-deoxy-D-gluconate + H2O  (cytosol)
   Genes: WP_021169082.1 or WP_021169678.1 or WP_021169679.1

30. L-fucose isomerase, EC 5.3.1.3
   D Arabinose <-> D-Ribulose  (cytosol)
   Genes: WP_021170645.1

31. Arginine deiminase, EC 3.5.3.6
   L-Arginine + H2O -> L-Citrulline + Ammonium  (cytosol)
   Genes: WP_021171100.1

32. 6-phospho-beta-glucosidase
   H2O + 6pgg c -> D-Glucose 6-phosphate + D-Glucose  (cytosol)
   Genes: WP_021169698.1

33. Xylose isomerase, EC 5.3.1.5
   D-Glucose <-> D-Fructose  (cytosol)

34. Hexokinase (D-fructose:ATP), EC 2.7.1.4
   ATP + D-Fructose -> ADP + D-Fructose 6-phosphate + H+  (cytosol)

35. 3,5-cyclic-nucleotide phosphodiesterase
   H2O + Cyclic diguanosine monophosphate -> H+ + 5-Phosphoguanylyl(3->5)guanosine  (cytosol)
   Genes: WP_021168394.1 or WP_021169056.1 or WP_021169374.1 or WP_021169466.1 or WP_021169748.1 or WP_021170944.1 or WP_028972166.1 or WP_051171573.1 or WP_081658596.1 or WP_081658609.1 or WP_081658615.1

36. 2,3-diaminopropionate amonnia lyase, EC 4.3.1.15
   2,3-diaminopropionate + H2O -> 2 Ammonium + Pyruvate  (cytosol)
   Genes: WP_028972164.1

37. Diacetylchitobiose-6-phosphate hydrolase
   Diacetylchitobiose-6-phosphate + H2O -> N-Acetyl-D-glucosamine + N-Acetyl-D-glucosamine 6-phosphate  (cytosol)

38. Beta-fructofuranosidase, EC 3.2.1.26
   H2O + Sucrose 6-phosphate -> D-Fructose + D-Glucose 6-phosphate  (cytosol)
   Genes: WP_021167383.1

39. Formyl-CoA Transferase, EC 2.8.3.16
   Formyl-CoA + Oxalate <-> Formate + Oxalyl-CoA  (cytosol)
   Genes: WP_021168609.1

40. Fructose-1-phosphate kinase, EC 2.7.1.56
   ATP + D-Fructose 1-phosphate -> ADP + D-Fructose 1,6-bisphosphate + H+  (cytosol)
   Genes: WP_021167874.1

41. Glycerol 2-phosphate phosphatase (periplasmic), EC 3.1.3.19
   Glycerol 2-phosphate + H2O -> Glycerol + Phosphate  (periplasm)

42. Glycerol-3-phosphate dehydrogenase (NADP), EC 1.1.1.94
   Glycerol 3-phosphate + Nicotinamide adenine dinucleotide phosphate <-> Dihydroxyacetone phosphate + H+ + Nicotinamide adenine dinucleotide phosphate - reduced  (cytosol)
   Genes: WP_028971867.1

43. Alkaline phosphatase, EC 3.1.3.2
   Dihydroxyacetone phosphate + H2O -> Dihydroxyacetone + Phosphate  (cytosol)
   Genes: WP_021170875.1

44. Dihydroxyacetone phosphotransferase, EC 2.7.1.121
   Dihydroxyacetone + Phosphoenolpyruvate -> Dihydroxyacetone phosphate + Pyruvate  (cytosol)
   Genes: WP_021167870.1 and WP_021168258.1 and WP_021168259.1 and WP_021168260.1 and WP_021169696.1

45. Tagatose-bisphosphate aldolase, EC 4.1.2.40
   D-Tagatose 1,6-biphosphate <-> Dihydroxyacetone phosphate + Glyceraldehyde 3-phosphate  (cytosol)

46. Galactarate dehydratase, EC 4.2.1.42
   D-Galactarate -> 5-Dehydro-4-deoxy-D-glucarate + H2O  (cytosol)
   Genes: WP_021169082.1 or WP_021169678.1

47. 5-dehydro-4-deoxyglucarate aldolase, EC 4.1.2.20
   5-Dehydro-4-deoxy-D-glucarate -> 2-Hydroxy-3-oxopropanoate + Pyruvate  (cytosol)

48. Hydroxypyruvate isomerase, EC 5.3.1.22
   Hydroxypyruvate <-> 2-Hydroxy-3-oxopropanoate  (cytosol)

49. Tartronate semialdehyde reductase, EC 1.1.1.60
   2-Hydroxy-3-oxopropanoate + H+ + Nicotinamide adenine dinucleotide - reduced <-> (R)-Glycerate + Nicotinamide adenine dinucleotide  (cytosol)
   Genes: WP_021167087.1 or WP_021171034.1

50. L-galactonate oxidoreductase, EC 1.1.1.
   L-Galactonate + Nicotinamide adenine dinucleotide -> H+ + Nicotinamide adenine dinucleotide - reduced + D-Tagaturonate  (cytosol)

51. Tagaturonate reductase, EC 1.1.1.58
   D-Altronate + Nicotinamide adenine dinucleotide <-> H+ + Nicotinamide adenine dinucleotide - reduced + D-Tagaturonate  (cytosol)

52. Galactitol-1-phosphate dehydrogenase, EC 1.1.1.251, 1.1.1.
   Galactitol 1-phosphate + Nicotinamide adenine dinucleotide <-> H+ + Nicotinamide adenine dinucleotide - reduced + D-Tagatose 6-phosphate  (cytosol)
   Genes: WP_021169744.1

53. Phosphofructokinase, EC 2.7.1.56
   ATP + D-Tagatose 6-phosphate -> ADP + H+ + D-Tagatose 1,6-biphosphate  (cytosol)
   Genes: WP_021166574.1 or WP_021167874.1

54. Hydroxypyruvate reductase (NADH), EC 1.1.1.81
   H+ + Hydroxypyruvate + Nicotinamide adenine dinucleotide - reduced -> (R)-Glycerate + Nicotinamide adenine dinucleotide  (cytosol)
   Genes: WP_021168557.1 or WP_021170297.1 or WP_021170916.1

55. Hydroxypyruvate reductase (NADPH), EC 1.1.1.81
   H+ + Hydroxypyruvate + Nicotinamide adenine dinucleotide phosphate - reduced -> (R)-Glycerate + Nicotinamide adenine dinucleotide phosphate  (cytosol)
   Genes: WP_021170297.1

56. Lacaldehyde reductase (S-propane-1,2-diol forming), EC 1.1.1.77
   H+ + L-Lactaldehyde + Nicotinamide adenine dinucleotide - reduced <-> (S)-Propane-1,2-diol + Nicotinamide adenine dinucleotide  (cytosol)
   Genes: WP_021168039.1

57. Propanediol dehydratase, EC 4.2.1.28
   (S)-Propane-1,2-diol -> H2O + Propanal  (cytosol)

58. Propanal:ferredoxin oxidoreductase
   H2O + Propanal + Ferredoxin (oxidized form 4:2) -> 3 H+ + Propionate (n-C3:0) + Ferredoxin (reduced form 4:2)  (cytosol)
   Genes: WP_021166987.1

59. Methylmalonyl-CoA mutase, EC 5.4.99.2
   Succinyl-CoA -> (R)-Methylmalonyl-CoA  (cytosol)
   Genes: WP_051171729.1 or (WP_021167214.1 and WP_021167215.1)

60. Methylmalonyl-CoA epimerase, EC 5.1.99.1
   (R)-Methylmalonyl-CoA <-> (S)-Methylmalonyl-CoA  (cytosol)
   Genes: WP_021167217.1

61. Phenylacetate-CoA ligase, EC 6.2.1.30
   ATP + Coenzyme A + Phenylacetic acid -> AMP + Phenylacetyl-CoA + Diphosphate  (cytosol)
   Genes: WP_021167697.1 or WP_021167896.1

62. Phosphoglycolate phosphatase, EC 3.1.3.18
   2-Phosphoglycolate + H2O -> Glycolate + Phosphate  (cytosol)
   Genes: WP_021169552.1 or WP_021170509.1

63. Glycolate oxidase
   Glycolate + Menaquinone 8 -> Glyoxylate + Menaquinol 8  (cytosol)
   Genes: WP_021167017.1 and WP_021168559.1

64. Phosphomannomutase, EC 5.4.2.8
   D-Mannose 1-phosphate <-> D-Mannose 6-phosphate  (cytosol)
   Genes: WP_021166703.1 or WP_021168806.1 or WP_021169209.1

65. Phosphopentomutase, EC 5.4.2, 5.4.2.2, 5.4.2.7
   Alpha-D-Ribose 1-phosphate <-> Alpha-D-Ribose 5-phosphate  (cytosol)
   Genes: WP_021169209.1 or WP_021170083.1

66. Phosphopentomutase 2 (deoxyribose), EC 5.4.2.7
   2-Deoxy-D-ribose 1-phosphate <-> 2-Deoxy-D-ribose 5-phosphate  (cytosol)
   Genes: WP_021170083.1

67. Deoxyribose-phosphate aldolase, EC 4.1.2.4
   2-Deoxy-D-ribose 5-phosphate -> Acetaldehyde + Glyceraldehyde 3-phosphate  (cytosol)
   Genes: WP_081658632.1

68. Ribokinase, EC 2.7.1.15
   ATP + D-Ribose -> ADP + H+ + Alpha-D-Ribose 5-phosphate  (cytosol)

69. Sucrose hydrolyzing enzyme, EC 3.2.1.48
   H2O + Sucrose -> D-Fructose + D-Glucose  (cytosol)
   Genes: WP_021167383.1

70. Alpha,alpha-trehalase (periplasm), EC 3.2.1.28
   H2O + Trehalose -> 2 D-Glucose  (periplasm)

71. UDPglucose 4-epimerase, EC 5.1.3.2
   UDPglucose <-> UDPgalactose  (cytosol)
   Genes: WP_021166702.1 or WP_021169169.1 or WP_021169176.1 or WP_021169228.1 or WP_021169270.1

72. UDPglucose--hexose-1-phosphate uridylyltransferase, EC 2.7.7.12
   Alpha-D-Galactose 1-phosphate + UDPglucose <-> D-Glucose 1-phosphate + UDPgalactose  (cytosol)
   Genes: WP_071605656.1

73. Maltodextrin phosphorylase (maltohexaose), EC 2.4.1.1
   Maltohexaose + Phosphate <-> D-Glucose 1-phosphate + Maltopentaose  (cytosol)

74. Maltodextrin phosphorylase (maltoheptaose), EC 2.4.1.1
   Maltoheptaose + Phosphate <-> D-Glucose 1-phosphate + Maltohexaose  (cytosol)

75. Amylomaltase (maltohexaose), EC 2.4.1.25
   Maltose + Maltohexaose -> D-Glucose + Maltoheptaose  (cytosol)
   Genes: WP_021168388.1

76. Amylomaltase (maltopentaose), EC 2.4.1.25
   Maltose + Maltopentaose -> D-Glucose + Maltohexaose  (cytosol)
   Genes: WP_021168388.1

77. Maltooligosyltrehalose synthase (maltopentaose)
   Maltopentaose -> Maltotriosyltrehalose  (cytosol)

78. Maltooligosyltrehalose trehalohydrolase (maltotriosyltrehalose)
   H2O + Maltotriosyltrehalose -> Maltotriose + Trehalose  (cytosol)

79. Amylomaltase (maltotriose), EC 2.4.1.25
   Maltose + Maltotriose -> D-Glucose + Maltotetraose  (cytosol)
   Genes: WP_021168388.1

80. Amylomaltase (maltotetraose), EC 2.4.1.25
   Maltose + Maltotetraose -> D-Glucose + Maltopentaose  (cytosol)
   Genes: WP_021168388.1

81. Maltose trehalose isomerase, EC 5.4.99.16
   Trehalose <-> Maltose  (cytosol)

Subsystem: Alternate Carbon Metabolism